A KEGG organism pathway
Organism: Maylandia zebra (zebra mbuna) (Eukaryotes > Animals > Fishes > other Teleostei)
Derived from the reference map by orthology, which does not show that the pathway is active here.

Reaction sequence 1:
Step 1: Propanoyl-CoA => (S)-Methylmalonyl-CoA. ATP + Propanoyl-CoA + HCO3- <=> ADP + Orthophosphate + (S)-Methylmalonyl-CoA (R01859, EC 6.4.1.3). Catalysed by propionyl-CoA carboxylase alpha subunit: pcca (101473014); propionyl-CoA carboxylase beta subunit: pccb (101478066).
Step 2: (S)-Methylmalonyl-CoA <=> (R)-Methylmalonyl-CoA. (R)-Methylmalonyl-CoA <=> (S)-Methylmalonyl-CoA (R02765, EC 5.1.99.1). Catalysed by methylmalonyl-CoA/ethylmalonyl-CoA epimerase: mcee (101464945).
Step 3: (R)-Methylmalonyl-CoA <=> Succinyl-CoA (R00833, EC 5.4.99.2). Catalysed by methylmalonyl-CoA mutase: mmut (101474630).

Reaction sequence 2 (genes listed for only part of it):
Step 1: Propanoyl-CoA <=> Propenoyl-CoA. Electron-transferring flavoprotein + Propanoyl-CoA <=> Reduced electron-transferring flavoprotein + Propenoyl-CoA (R04432, EC 1.3.8.1). Catalysed by butyryl-CoA dehydrogenase: acads (101477731). Alternatively: Propanoyl-CoA + Oxygen <=> Propenoyl-CoA + Hydrogen peroxide (R12356, EC 1.3.3.6). Catalysed by acyl-CoA oxidase: acox1 (101471122), acox3 (101477744).
Step 2: Propenoyl-CoA <=> 3-Hydroxypropionyl-CoA. 3-Hydroxypropionyl-CoA <=> Propenoyl-CoA + H2O (R03045, EC 4.2.1.17). Catalysed by enoyl-CoA hydratase: echs1 (101487381); enoyl-CoA hydratase / 3-hydroxyacyl-CoA dehydrogenase / 3,2-trans-enoyl-CoA isomerase: ehhadh (101484421); enoyl-CoA hydratase / long-chain 3-hydroxyacyl-CoA dehydrogenase: hadhab (101468911), hadhaa (101473024).
Step 3: 3-Hydroxypropionyl-CoA => 3-Hydroxypropanoate. 3-Hydroxypropanoate + CoA <=> 3-Hydroxypropionyl-CoA + H2O (R03158, EC 3.1.2.4). Catalysed by 3-hydroxyisobutyryl-CoA hydrolase: hibch (101487479).
Step 4: 3-Hydroxypropanoate <=> 3-Oxopropanoate. Reaction R01608. No gene is listed for this step.
Step 5: 3-Oxopropanoate => Acetyl-CoA. 3-Oxopropanoate + CoA + NAD+ <=> Acetyl-CoA + CO2 + NADH + H+ (R00705, EC 1.2.1.18, 1.2.1.27). Catalysed by malonate-semialdehyde dehydrogenase (acetylating) / methylmalonate-semialdehyde dehydrogenase: 101483143, aldh6a1 (101483820). Alternatively: 3-Oxopropanoate + CoA + NADP+ <=> Acetyl-CoA + CO2 + NADPH + H+ (R00706, EC 1.2.1.18). Catalysed by malonate-semialdehyde dehydrogenase (acetylating) / methylmalonate-semialdehyde dehydrogenase: 101483143, aldh6a1.

Further reactions:
- Propanoyl-CoA <=> Propionyladenylate. Propionyladenylate + CoA <=> AMP + Propanoyl-CoA (R00926, EC 6.2.1.1, 6.2.1.17). Catalysed by acetyl-CoA synthetase: acss1 (101471566), acss2 (101472605), acss2l (101484602), 101486165; propionyl-CoA synthetase: acss3 (101470984).
- Propionyladenylate <=> Propanoate. ATP + Propanoate <=> Diphosphate + Propionyladenylate (R01354, EC 6.2.1.1, 6.2.1.17). Catalysed by acetyl-CoA synthetase: acss1, acss2, acss2l, 101486165; propionyl-CoA synthetase: acss3.
- Thiamin diphosphate + 2-Oxobutanoate => 2-(alpha-Hydroxypropyl)thiamine diphosphate. 2-Oxobutanoate + Thiamin diphosphate <=> 2-(alpha-Hydroxypropyl)thiamine diphosphate + CO2 (R10996, EC 1.2.4.4). Catalysed by 2-oxoisovalerate dehydrogenase E1 component subunit alpha: bckdha (101474711); 2-oxoisovalerate dehydrogenase E1 component subunit beta: bckdhb (101482476).
- 2-(alpha-Hydroxypropyl)thiamine diphosphate + Enzyme N6-(lipoyl)lysine <=> Enzyme N6-(S-propyldihydrolipoyl)lysine + Thiamin diphosphate (R10997, EC 1.2.4.4). Catalysed by 2-oxoisovalerate dehydrogenase E1 component subunit alpha: bckdha; 2-oxoisovalerate dehydrogenase E1 component subunit beta: bckdhb.
- Enzyme N6-(S-propyldihydrolipoyl)lysine => Enzyme N6-(dihydrolipoyl)lysine + Propanoyl-CoA. Propanoyl-CoA + Enzyme N6-(dihydrolipoyl)lysine <=> CoA + Enzyme N6-(S-propyldihydrolipoyl)lysine (R10998, EC 2.3.1.168). Catalysed by 2-oxoisovalerate dehydrogenase E2 component (dihydrolipoyl transacylase): dbt (101468216).
- Enzyme N6-(dihydrolipoyl)lysine => Enzyme N6-(lipoyl)lysine. Enzyme N6-(dihydrolipoyl)lysine + NAD+ <=> Enzyme N6-(lipoyl)lysine + NADH + H+ (R07618, EC 1.8.1.4). Catalysed by dihydrolipoyl dehydrogenase: dld (101467432).
- beta-Alanine <=> 3-Oxopropanoate. beta-Alanine + 2-Oxoglutarate <=> 3-Oxopropanoate + L-Glutamate (R00908, EC 2.6.1.19). Catalysed by 4-aminobutyrate aminotransferase / (S)-3-amino-2-methylpropionate transaminase: abat (101487693).
- Acetyl-CoA => Malonyl-CoA. ATP + Acetyl-CoA + HCO3- <=> ADP + Orthophosphate + Malonyl-CoA (R00742, EC 6.4.1.2). Catalysed by acetyl-CoA carboxylase / biotin carboxylase 2: acacb (101477909); acetyl-CoA carboxylase / biotin carboxylase 1: acaca (101484069).
- Malonyl-CoA => Acetyl-CoA. Malonyl-CoA <=> Acetyl-CoA + CO2 (R00233, EC 4.1.1.9). Catalysed by malonyl-CoA decarboxylase: mlycd (101467749).
- (S)-Methylmalonyl-CoA => Propanoyl-CoA. (S)-Methylmalonyl-CoA <=> Propanoyl-CoA + CO2 (R00923, EC 4.1.1.-). Catalysed by ethylmalonyl-CoA/methylmalonyl-CoA decarboxylase: echdc1 (101482663).
- (S)-Methylmalonate semialdehyde => Propanoyl-CoA. (S)-Methylmalonate semialdehyde + CoA + NAD+ <=> Propanoyl-CoA + CO2 + NADH + H+ (R00935, EC 1.2.1.27). Catalysed by malonate-semialdehyde dehydrogenase (acetylating) / methylmalonate-semialdehyde dehydrogenase: 101483143, aldh6a1.
- Succinate <=> Succinyl-CoA. GTP + Succinate + CoA <=> GDP + Orthophosphate + Succinyl-CoA (R00432, EC 6.2.1.4). Catalysed by succinyl-CoA synthetase alpha subunit: suclg1 (101470893); succinyl-CoA synthetase beta subunit: sucla2 (101474071), suclg2 (101482671).
- 2-Hydroxybutanoic acid <=> 2-Oxobutanoate. 2-Hydroxybutanoic acid + NAD+ <=> 2-Oxobutanoate + NADH + H+ (R01000, EC 1.1.1.27). Catalysed by L-lactate dehydrogenase: 101469130, ldha (101474340), ldhba (101475396), ldhbb (112430013).

The pathway described above: Propanoate metabolism - Maylandia zebra (zebra mbuna)
KEGG pathway mze00640
Class: Metabolism > Carbohydrate metabolism

Modules complete in this genome:
- Propanoyl-CoA metabolism, propanoyl-CoA => succinyl-CoA (M00741)
